Path2Models BMID000000142220: Styrene degradation
Organism: Octadecabacter antarcticus 307
2 reactions and 2 genes.
The model assigns no subsystems; reactions are grouped by the KEGG pathway of their KEGG reaction, so a group may be only a fragment of its pathway. Arrows are two-way because the pipeline did not curate directions.

- H2O + phenylacetonitrile <=> 2-phenylacetamide in the intracellular. 2-phenylacetamide hydro-lyase (nitrile-forming) (EC 4.2.1.84), encoded by OAN307_c21750 or OAN307_c21760.
- H2O + acrylonitrile <=> acrylamide in the intracellular. acrylamide hydro-lyase (EC 4.2.1.66, 4.2.1.84), encoded by OAN307_c21750 or OAN307_c21760.

Genes: OAN307_c21750, OAN307_c21760